Lipoprotein biosynthesis (diacylglyceryl transfer) in Subtercola boreus

Class: Protein modification. Proteins placed by automatic annotation (unreviewed entries).

Member: phosphatidylglycerol--prolipoprotein diacylglyceryl transferase (EC 2.5.1.145). Genes: lgt (B7R54_19235, A0A3E0V9P7), lgt (B7R54_19275, A0A3E0V9Z8), lgt (B7R54_09175, A0A3E0VID4)
  L-cysteinyl-[prolipoprotein] + a 1,2-diacyl-sn-glycero-3-phospho-(1'-sn-glycerol) = an S-1,2-diacyl-sn-glyceryl-L-cysteinyl-[prolipoprotein] + sn-glycerol 1-phosphate + H(+) [RHEA:56712]
